IMP biosynthesis via salvage pathway in Rugosimonospora africana

Class: Purine metabolism. Proteins placed by automatic annotation (unreviewed entries).

Sub-pathway: IMP from hypoxanthine
Step 1 of 1: hypoxanthine phosphoribosyltransferase (EC 2.4.2.8). Genes: hpt (Raf01_63500, A0A8J3VU23)
  GMP + diphosphate = guanine + 5-phospho-alpha-D-ribose 1-diphosphate [RHEA:25424]
  IMP + diphosphate = hypoxanthine + 5-phospho-alpha-D-ribose 1-diphosphate [RHEA:17973]
